A KEGG organism pathway
Organism: Dichelobacter nodosus (Prokaryotes > Bacteria > other Gammaproteobacteria > Dichelobacter)
The steps and any description are KEGG's general ones. This genome's genes are matched to them by orthology.

Reactions
* L-Glutamine => D-Glucosamine 6-phosphate. L-Glutamine + D-Fructose 6-phosphate <=> L-Glutamate + D-Glucosamine 6-phosphate (R00768, EC 2.6.1.16). Catalysed by glutamine---fructose-6-phosphate transaminase (isomerizing): glmS (DNO_0528).
* L-Glutamine => 5-Phosphoribosylamine. 5-Phosphoribosylamine + Diphosphate + L-Glutamate <=> L-Glutamine + 5-Phospho-alpha-D-ribose 1-diphosphate + H2O (R01072, EC 2.4.2.14). Catalysed by amidophosphoribosyltransferase: purF (DNO_0088), vrlG (DNO_0185).
* L-Asparagine => L-Aspartate. L-Asparagine + H2O <=> L-Aspartate + Ammonia (R00485, EC 3.5.1.1). Catalysed by L-asparaginase: DNO_0393.
* L-Aspartate => Fumarate. L-Aspartate <=> Fumarate + Ammonia (R00490, EC 4.3.1.1). Catalysed by aspartate ammonia-lyase: aspA (DNO_0874).
* L-Aspartate => N6-(1,2-Dicarboxyethyl)-AMP. GTP + IMP + L-Aspartate <=> GDP + Orthophosphate + N6-(1,2-Dicarboxyethyl)-AMP (R01135, EC 6.3.4.4). Catalysed by adenylosuccinate synthase: purA (DNO_0600).
* N6-(1,2-Dicarboxyethyl)-AMP => Fumarate. N6-(1,2-Dicarboxyethyl)-AMP <=> Fumarate + AMP (R01083, EC 4.3.2.2). Catalysed by adenylosuccinate lyase: purB (DNO_0667).
* L-Aspartate => N-Carbamoyl-L-aspartate. Carbamoyl phosphate + L-Aspartate <=> Orthophosphate + N-Carbamoyl-L-aspartate (R01397, EC 2.1.3.2). Catalysed by aspartate carbamoyltransferase catalytic subunit: pyrB (DNO_0490).

The pathway described above: Alanine, aspartate and glutamate metabolism - Dichelobacter nodosus
KEGG pathway dno00250
Class: Metabolism > Amino acid metabolism
